Glycogen biosynthesis in Cordyceps militaris CM01

Class: Glycan biosynthesis. Proteins placed by automatic annotation (unreviewed entries).

Member: glycogen(starch) synthase (EC 2.4.1.11). Genes: CCM_03736 (G3JG85)
  [(1->4)-alpha-D-glucosyl](n) + UDP-alpha-D-glucose = [(1->4)-alpha-D-glucosyl](n+1) + UDP + H(+) [RHEA:18549]
Other members. Genes: CCM_07425 (G3JPS2)
